Pathway: ABC transporters - Hwangdonia lutea
KEGG pathway hws02010
Organism: Hwangdonia lutea (Prokaryotes > Bacteria > Bacteroidota > Hwangdonia)
Projected from a reference pathway through KEGG orthologs, so not all of it need apply to this organism.
Only part of this genome's gene assignments is listed here.
Class: Environmental Information Processing > Membrane transport

## Interactions and regulation (reference wiring, genes placed by orthology)
L-Valine/L-Leucine/L-Isoleucine is linked to RNZ46_12365 [livK] (relation type not given).
Zinc cation/Manganese/Fe2+ is linked to RNZ46_05890 [troB] (relation type not given).

## Genes
RNZ46_12365: ABC transporter substrate-binding protein [K01999]
RNZ46_13010: ATP-binding cassette domain-containing protein [K09812]
RNZ46_05890: metal ABC transporter ATP-binding protein [K11710; EC 7.2.2.5]
RNZ46_01445: ABC transporter ATP-binding protein [K18889]
